AGORA2 Shewanella halifaxensis HAW EB4: NAD metabolism
Organism: Shewanella halifaxensis HAW EB4
15 reactions and 17 genes.

1. L-aspartate oxidase (ASPO1), EC 1.4.3.16
   L-aspartate + Water + O2 => Hydrogen peroxide + Ammonium + Oxaloacetate  (cytosol)
   Genes: Shewanella_halifaxensis_HAW_EB4__.RAST.CDS.1156
   MetaNetX MNXR81763

2. L-aspartate oxidase (ASPO5), EC 1.4.3.16
   L-aspartate + Fumarate => proton + Iminoaspartate + Succinate  (cytosol)

3. quinolinate synthase (QULNS), EC 4.1.99.-
   Dihydroxyacetone phosphate + Iminoaspartate => 2 Water + hydrogenphosphate + quinolinate(2-)  (cytosol)
   Genes: Shewanella_halifaxensis_HAW_EB4__.RAST.CDS.2388
   MetaNetX MNXR84092

4. Nicotinate-Nucleotide Diphosphorylase (Carboxylating) (NNDPR), EC 2.4.2.19
   2 proton + 5-Phospho-alpha-D-ribose 1-diphosphate + quinolinate(2-) => Carbon dioxide + Nicotinate D-ribonucleotide + Diphosphate  (cytosol)
   Genes: Shewanella_halifaxensis_HAW_EB4__.RAST.CDS.508
   Rhea 12736; KEGG R03348; MetaNetX MNXR101980

5. Nicotinate-Nucleotide Adenylyltransferase (NNATr), EC 2.7.7.1, 2.7.7.18
   ATP + proton + Nicotinate D-ribonucleotide => Deamino-NAD+ + Diphosphate  (cytosol)
   Genes: Shewanella_halifaxensis_HAW_EB4__.RAST.CDS.3452
   Rhea 22863; KEGG R03005; MetaNetX MNXR101978

6. NAD synthase (nh3) (NADS1), EC 6.3.1.5, 6.3.5.1
   ATP + Deamino-NAD+ + Ammonium => AMP + proton + Nicotinamide adenine dinucleotide + Diphosphate  (cytosol)
   Genes: Shewanella_halifaxensis_HAW_EB4__.RAST.CDS.2691
   Rhea 21191; KEGG R00189; MetaNetX MNXR101897

7. Nicotinate-nucleotide dimethylbenzimidazole phosphoribosyltransferase (NNDMBRT), EC 2.4.2.21
   5,6-Dimethylbenzimidazole + Nicotinate D-ribonucleotide => N1-(5-Phospho-alpha-D-ribosyl)-5,6-dimethylbenzimidazole + proton + Nicotinate  (cytosol)
   Genes: Shewanella_halifaxensis_HAW_EB4__.RAST.CDS.3701
   MetaNetX MNXR3837

8. NAPRTase (NAPRT), EC 2.4.2.11
   proton + Nicotinate + 5-Phospho-alpha-D-ribose 1-diphosphate => Nicotinate D-ribonucleotide + Diphosphate  (cytosol)
   MetaNetX MNXR101910

9. Nicotinate D-Ribonucleotide Phosphohydrolase (NT5C), EC 3.1.3.-, 3.1.3.5
   Water + Nicotinate D-ribonucleotide => Nicotinate D-ribonucleoside + hydrogenphosphate  (cytosol)
   Genes: Shewanella_halifaxensis_HAW_EB4__.RAST.CDS.1463 or Shewanella_halifaxensis_HAW_EB4__.RAST.CDS.3604 or Shewanella_halifaxensis_HAW_EB4__.RAST.CDS.2550 or Shewanella_halifaxensis_HAW_EB4__.RAST.CDS.2381
   Rhea 30938; KEGG R03346; MetaNetX MNXR102027

10. nucleotide phosphatase (NP1_r), EC 2.4.2.1
   proton + Nicotinate + alpha-D-Ribose 1-phosphate <=> Nicotinate D-ribonucleoside + hydrogenphosphate  (cytosol)
   Genes: Shewanella_halifaxensis_HAW_EB4__.RAST.CDS.4136 or Shewanella_halifaxensis_HAW_EB4__.RAST.CDS.784 or Shewanella_halifaxensis_HAW_EB4__.RAST.CDS.3348
   MetaNetX MNXR3856

11. L-aspartate oxidase (ASPO6), EC 1.4.3.16
   L-aspartate + O2 => Hydrogen peroxide + proton + Iminoaspartate  (cytosol)
   Genes: Shewanella_halifaxensis_HAW_EB4__.RAST.CDS.1156
   MetaNetX MNXR81767

12. NAD Kinase (NADK), EC 2.7.1.23
   ATP + Nicotinamide adenine dinucleotide => ADP + proton + Nicotinamide adenine dinucleotide phosphate  (cytosol)
   Genes: Shewanella_halifaxensis_HAW_EB4__.RAST.CDS.3295
   Rhea 18632; KEGG R00104; MetaNetX MNXR101882

13. NAD kinase (dTTP) (NADK2), EC 2.7.1.23
   dTTP + Nicotinamide adenine dinucleotide => dTDP + proton + Nicotinamide adenine dinucleotide phosphate  (cytosol)
   Genes: Shewanella_halifaxensis_HAW_EB4__.RAST.CDS.3295
   MetaNetX MNXR94325

14. Purine-Nucleoside Phosphorylase (PNP), EC 2.4.2.-, 2.4.2.1
   hydrogenphosphate + N-Ribosylnicotinamide <=> proton + Nicotinamide + alpha-D-Ribose 1-phosphate  (cytosol)
   Genes: Shewanella_halifaxensis_HAW_EB4__.RAST.CDS.4136 or Shewanella_halifaxensis_HAW_EB4__.RAST.CDS.3348 or Shewanella_halifaxensis_HAW_EB4__.RAST.CDS.784
   KEGG R02294; MetaNetX MNXR103048

15. NAD(P) transhydrogenase (B-specific) (THD1), EC 1.6.1.1
   Nicotinamide adenine dinucleotide + Nicotinamide adenine dinucleotide phosphate - reduced <=> Nicotinamide adenine dinucleotide - reduced + Nicotinamide adenine dinucleotide phosphate  (cytosol)
   Genes: (Shewanella_halifaxensis_HAW_EB4__.RAST.CDS.3790 or Shewanella_halifaxensis_HAW_EB4__.RAST.CDS.3791) or Shewanella_halifaxensis_HAW_EB4__.RAST.CDS.3792
   MetaNetX MNXR3771

Genes: Shewanella_halifaxensis_HAW_EB4__.RAST.CDS.1156, Shewanella_halifaxensis_HAW_EB4__.RAST.CDS.3295, Shewanella_halifaxensis_HAW_EB4__.RAST.CDS.2691, Shewanella_halifaxensis_HAW_EB4__.RAST.CDS.3452, Shewanella_halifaxensis_HAW_EB4__.RAST.CDS.3701, Shewanella_halifaxensis_HAW_EB4__.RAST.CDS.508, Shewanella_halifaxensis_HAW_EB4__.RAST.CDS.4136, Shewanella_halifaxensis_HAW_EB4__.RAST.CDS.784, Shewanella_halifaxensis_HAW_EB4__.RAST.CDS.3348, Shewanella_halifaxensis_HAW_EB4__.RAST.CDS.1463, Shewanella_halifaxensis_HAW_EB4__.RAST.CDS.3604, Shewanella_halifaxensis_HAW_EB4__.RAST.CDS.2550, Shewanella_halifaxensis_HAW_EB4__.RAST.CDS.2381, Shewanella_halifaxensis_HAW_EB4__.RAST.CDS.2388, Shewanella_halifaxensis_HAW_EB4__.RAST.CDS.3790, Shewanella_halifaxensis_HAW_EB4__.RAST.CDS.3791, Shewanella_halifaxensis_HAW_EB4__.RAST.CDS.3792